Pathway: Phosphonate and phosphinate metabolism - Nocardia sp. CS682
KEGG pathway noz00440
Organism: Nocardia sp. CS682 (Prokaryotes > Bacteria > Actinomycetota > Nocardia)
Projected from a reference pathway through KEGG orthologs, so not all of it need apply to this organism.
Class: Metabolism > Metabolism of other amino acids

Natural products containing carbon-phosphorous bonds, so-called C-P compounds, are derivatives of phosphonate and phosphinate with substitution of alkyl group for hydrogen of phosphorus-hydrogen bonds. C-P compounds have been found in many organisms, but only protists and bacteria, mostly Actinobacteria, have biosynthetic capacity. A common reaction in the biosynthetic pathway is C-P bond forming reaction from phosphoenolpyruvate (PEP) to phosphonopyruvate (PnPy) catalyzed by PEP phosphomutase. 2-Aminoethylphosphonate (AEP) is the most abundant C-P compound in the natural world. AEP derivatives include phosphonoprotein, phosphonoglycan, and phosphonolipid. Other known C-P compounds are bioactive substances used in medicine (antibiotics) and agriculture (herbicide) such as fosfomycin, FR-33289, rhizocticin, and bialaphos.

Reactions:
Phosphoenolpyruvate <=> 3-Phosphonopyruvate (R00661, EC 5.4.2.9). Catalysed by phosphoenolpyruvate phosphomutase: DMB37_07995.
3-Phosphonopyruvate => Phosphonoacetaldehyde. 3-Phosphonopyruvate <=> Phosphonoacetaldehyde + CO2 (R04053, EC 4.1.1.82). Catalysed by phosphonopyruvate decarboxylase: aepY (DMB37_08000).
N-Monomethyl-2-aminoethylphosphonate => Phosphonoacetaldehyde. N-Monomethyl-2-aminoethylphosphonate + Oxygen + H2O <=> Phosphonoacetaldehyde + Methylamine + Hydrogen peroxide (R13384, EC 1.5.3.27). Catalysed by 2-(methylaminoethyl)phosphonate oxidase: DMB37_09510.
2-Aminoethylphosphonate => Phosphonoacetaldehyde. 2-Aminoethylphosphonate + Oxygen + H2O <=> Phosphonoacetaldehyde + Ammonia + Hydrogen peroxide (R13389, EC 1.5.3.27). Catalysed by 2-(methylaminoethyl)phosphonate oxidase: DMB37_09510.
